EMBL GEMs Legionella londiniensis ATCC 49505: Valine, leucine, and isoleucine metabolism
Organism: Legionella londiniensis ATCC 49505
14 reactions and 5 genes.
The model file names no subsystems; reactions are grouped by the subsystem or pathway that their identifiers have in BiGG, VMH, KEGG or MetaCyc, so a group may be only a fragment of its pathway.

1. 3-hydroxyisobutyryl-CoA hydrolase (3HBCOAHL), EC 3.1.2.4
   H2O + (S)-3-Hydroxyisobutyryl-CoA -> CoA + H+ + 3-Hydroxy-2-methylpropanoate  (cytosol)

2. 3-hydroxyisobutyrate dehydrogenase (HIBDkt), EC 1.1.1.35
   NAD+ + 3-Hydroxy-2-methylpropanoate -> H+ + NADH + (S)-Methylmalonate semialdehyde  (cytosol)
   Genes: WP_058529770.1

3. 2-aceto-2-hydroxybutanoate synthase (ACHBS), EC 2.2.1.6
   2-Oxobutanoate + H+ + Pyruvate -> (S)-2-Aceto-2-hydroxybutanoate + CO2  (cytosol)
   Genes: WP_058529706.1

4. Ketol-acid reductoisomerase (2-Acetolactate) (KARA2), EC 1.1.1.86
   (S)-2-Aceto-2-hydroxybutanoate + H+ + NADPH <-> (R)-2,3-Dihydroxy-3-methylpentanoate + NADP+  (cytosol)

5. Dihydroxy-acid dehydratase (2,3-dihydroxy-3-methylpentanoate) (DHAD2), EC 4.2.1.9
   (R)-2,3-Dihydroxy-3-methylpentanoate -> (S)-3-Methyl-2-oxopentanoate + H2O  (cytosol)
   Genes: WP_058528991.1

6. Isoleucine transaminase (ILETA), EC 2.6.1.42
   2-Oxoglutarate + L-Isoleucine <-> (S)-3-Methyl-2-oxopentanoate + L-Glutamate  (cytosol)
   Genes: WP_065238285.1

7. Leucine transaminase (LEUTA), EC 2.6.1.67
   2-Oxoglutarate + L-Leucine <-> 4-Methyl-2-oxopentanoate + L-Glutamate  (cytosol)
   Genes: WP_065238285.1

8. L leucine dehydrogenase (LLEUDr), EC 1.4.1.9
   H2O + L-Leucine + NAD+ <-> 4-Methyl-2-oxopentanoate + H+ + NADH + Ammonium  (cytosol)
   Genes: WP_058528826.1

9. Valine transaminase (VALTA), EC 2.6.1.6
   2-Oxoglutarate + L-Valine <-> 3-Methyl-2-oxobutanoate + L-Glutamate  (cytosol)
   Genes: WP_065238285.1

10. Valine dehydrogenase (VALDHr), EC 1.4.1.23, 1.4.1.9
   H2O + NAD+ + L-Valine <-> 3-Methyl-2-oxobutanoate + H+ + NADH + Ammonium  (cytosol)
   Genes: WP_058528826.1

11. Acetolactate synthase (ACLS), EC 2.2.1.6
   H+ + 2 Pyruvate -> (S)-2-Acetolactate + CO2  (cytosol)
   Genes: WP_058529706.1

12. Ketol-acid reductoisomerase (2,3-dihydroxy-3-methylbutanoate) (KARA1), EC 1.1.1.86
   (R)-2,3-Dihydroxy-3-methylbutanoate + NADP+ <-> (S)-2-Acetolactate + H+ + NADPH  (cytosol)

13. Acyl CoA dehydrogenase  isobutyryl CoA (ACOADH2), EC 1.3.99.2
   O2 + 2 Isobutyryl-CoA -> 2 H2O + 2 2-Methylprop-2-enoyl-CoA  (cytosol)

14. Dihydroxy-acid dehydratase (2,3-dihydroxy-3-methylbutanoate) (DHAD1), EC 4.2.1.9
   (R)-2,3-Dihydroxy-3-methylbutanoate -> 3-Methyl-2-oxobutanoate + H2O  (cytosol)
   Genes: WP_058528991.1